# Protein modification

Organism: Coffea canephora
Source: MapMan bin assignment (PLAZA 5.0)

Protein modification > glycosylation (71):
- Cc00_g04420
- Cc00_g13540
- Cc00_g23370
- Cc00_g23910
- Cc00_g25060
- Cc01_g00300
- Cc01_g03360
- Cc01_g05400
- Cc01_g10560
- Cc01_g18200
- Cc01_g20650
- Cc02_g02020
- Cc02_g04430
- Cc02_g07870
- Cc02_g08470
- Cc02_g11270
- Cc02_g11630
- Cc02_g16850
- Cc02_g17750
- Cc02_g17830
- Cc02_g17860
- Cc02_g18830
- Cc02_g20810
- Cc02_g25210
- Cc02_g25560
- Cc02_g26710
- Cc02_g26730
- Cc02_g26740
- Cc02_g33710
- Cc02_g33840
- Cc03_g08320
- Cc03_g09530
- Cc03_g14830
- Cc03_g14880
- Cc04_g00310
- Cc04_g08470
- Cc04_g11570
- Cc04_g11580
- Cc04_g11590
- Cc04_g17240
- Cc05_g10180
- Cc05_g11010
- Cc05_g11200
- Cc05_g14530
- Cc06_g02690
- Cc06_g02830
- Cc06_g06160
- Cc06_g10280
- Cc06_g17130
- Cc06_g17960
- Cc06_g18360
- Cc07_g02730
- Cc07_g08850
- Cc07_g09070
- Cc08_g00240
- Cc08_g00400
- Cc08_g02360
- Cc08_g03400
- Cc08_g03470
- Cc08_g05880
- Cc08_g05890
- Cc08_g07190
- Cc08_g15640
- Cc09_g08720
- Cc09_g10810
- Cc10_g00350
- Cc10_g03170
- Cc11_g05760
- Cc11_g05780
- Cc11_g12920
- Cc11_g13750

Protein modification > methylation (4):
Cc02_g30340, Cc06_g08920, Cc08_g12490, Cc11_g03470

Protein modification > targeting peptide maturation (42):
Cc02_g06910, Cc06_g11060, Cc00_g20390, Cc03_g06830, Cc07_g03950, Cc06_g17170, Cc11_g00910, Cc08_g14830, Cc02_g35260, Cc05_g04360, Cc08_g14840, Cc00_g09850, Cc09_g06290, Cc02_g06740, Cc10_g03740, Cc06_g08610, Cc06_g17370, Cc06_g09760, Cc07_g18520, Cc02_g06900, Cc02_g18640, Cc05_g10500, Cc04_g05970, Cc00_g01600, Cc06_g10740,
Cc01_g05530, Cc09_g04480, Cc03_g10520, Cc02_g04060, Cc02_g38090, Cc00_g31500, Cc06_g16540, Cc01_g00310, Cc02_g02810, Cc00_g19040, Cc09_g08900, Cc00_g32870, Cc09_g09570, Cc07_g00160, Cc06_g09800, Cc04_g04210, Cc07_g13210

Protein modification > cysteine disulfide formation (16):
- Cc04_g03120
- Cc10_g12060
- Cc00_g03880
- Cc10_g01790
- Cc01_g11490
- Cc01_g11140
- Cc07_g11440
- Cc11_g09050
- Cc05_g10040
- Cc05_g02520
- Cc02_g34820
- Cc02_g18740
- Cc02_g19680
- Cc09_g02110
- Cc01_g05780
- Cc07_g21280

Protein modification > protein folding (48):
Cc09_g06320, Cc01_g16420, Cc01_g18960, Cc10_g00360, Cc05_g14300, Cc06_g06170, Cc02_g21010, Cc11_g01860, Cc11_g17290, Cc02_g28150, Cc02_g07590, Cc07_g05790, Cc01_g09550, Cc02_g36530, Cc06_g20290, Cc00_g17410, Cc02_g33670, Cc05_g15330, Cc00_g16740, Cc02_g36710, Cc07_g07080, Cc03_g09080, Cc01_g14220, Cc02_g24950, Cc02_g03910,
Cc07_g10610, Cc00_g20380, Cc10_g01600, Cc10_g05120, Cc04_g06390, Cc02_g16330, Cc00_g08390, Cc11_g14950, Cc02_g06560, Cc02_g29740, Cc08_g10950, Cc01_g16410, Cc07_g15630, Cc02_g18500, Cc08_g06880, Cc06_g04850, Cc00_g02900, Cc06_g20200, Cc06_g20280, Cc05_g12540, Cc07_g02330, Cc02_g09030, Cc11_g00930

Protein modification > acetylation (11):
- Cc06_g08010
- Cc01_g14850
- Cc02_g11320
- Cc02_g28810
- Cc06_g08000
- Cc01_g19390
- Cc07_g01310
- Cc02_g00190
- Cc11_g01650
- Cc04_g09250
- Cc04_g03600

Protein modification > lipidation (30):
Cc04_g05280 Cc07_g11450 Cc00_g28040 Cc09_g05360 Cc02_g20440 Cc07_g01670 Cc08_g14070 Cc03_g07430 Cc10_g09530 Cc01_g16820 Cc07_g02570 Cc06_g07670 Cc05_g13970 Cc01_g05050 Cc03_g11340 Cc06_g14010 Cc05_g02560 Cc02_g08000 Cc04_g05650 Cc06_g18470 Cc05_g09050 Cc08_g05980 Cc02_g25750 Cc01_g10730 Cc07_g11900
Cc07_g21020 Cc00_g18210 Cc08_g03230 Cc01_g16860 Cc05_g03950

Protein modification > phosphorylation (942):
Cc00_g00050, Cc00_g00120, Cc00_g00130, Cc00_g00690, Cc00_g00860, Cc00_g00990, Cc00_g01180, Cc00_g01370, Cc00_g01380, Cc00_g01390, Cc00_g01400, Cc00_g01410, Cc00_g01420, Cc00_g01460, Cc00_g01480, Cc00_g01490, Cc00_g01990, Cc00_g02670, Cc00_g02680, Cc00_g02790, Cc00_g03260, Cc00_g03500, Cc00_g03620, Cc00_g03660, Cc00_g03680,
Cc00_g03930, Cc00_g04120, Cc00_g04720, Cc00_g05230, Cc00_g05290, Cc00_g05300, Cc00_g05800, Cc00_g07060, Cc00_g07080, Cc00_g07090, Cc00_g07100, Cc00_g07730, Cc00_g07830, Cc00_g07840, Cc00_g09090, Cc00_g09230, Cc00_g10290, Cc00_g10870, Cc00_g11270, Cc00_g11430, Cc00_g11520, Cc00_g11880, Cc00_g11970, Cc00_g12500, Cc00_g12930,
Cc00_g12960, Cc00_g13200, Cc00_g13410, Cc00_g13430, Cc00_g13860, Cc00_g14620, Cc00_g14930, Cc00_g14980, Cc00_g15400, Cc00_g15650, Cc00_g15910, Cc00_g16560, Cc00_g16930, Cc00_g17290, Cc00_g17310, Cc00_g17340, Cc00_g17350, Cc00_g17400, Cc00_g17870, Cc00_g18440, Cc00_g18460, Cc00_g18470, Cc00_g19320, Cc00_g19860, Cc00_g19970,
Cc00_g19980, Cc00_g20310, Cc00_g20660, Cc00_g20680, Cc00_g20840, Cc00_g20870, Cc00_g21100, Cc00_g21970, Cc00_g23250, Cc00_g23490, Cc00_g24020, Cc00_g24170, Cc00_g24410, Cc00_g25030, Cc00_g25730, Cc00_g26190, Cc00_g26530, Cc00_g26720, Cc00_g27810, Cc00_g27940, Cc00_g28060, Cc00_g28590, Cc00_g29180, Cc00_g29550, Cc00_g33620,
Cc00_g33740, Cc00_g34030, Cc00_g34450, Cc00_g35250, Cc00_g35430, Cc01_g00220, Cc01_g00650, Cc01_g01010, Cc01_g02510, Cc01_g02930, Cc01_g02940, Cc01_g02950, Cc01_g03440, Cc01_g03450, Cc01_g03490, Cc01_g03570, Cc01_g04480, Cc01_g04740, Cc01_g06090, Cc01_g06450, Cc01_g06460, Cc01_g06680, Cc01_g06690, Cc01_g06750, Cc01_g07380,
Cc01_g07520, Cc01_g07630, Cc01_g07740, Cc01_g07810, Cc01_g08160, Cc01_g08200, Cc01_g08520, Cc01_g08550, Cc01_g09570, Cc01_g09580, Cc01_g10040, Cc01_g10660, Cc01_g10910, Cc01_g11240, Cc01_g11790, Cc01_g11870, Cc01_g11900, Cc01_g11930, Cc01_g12080, Cc01_g12780, Cc01_g12800, Cc01_g12920, Cc01_g12930, Cc01_g13400, Cc01_g13460,
Cc01_g13600, Cc01_g13770, Cc01_g14110, Cc01_g14280, Cc01_g14430, Cc01_g14440, Cc01_g14620, Cc01_g14820, Cc01_g15130, Cc01_g15180, Cc01_g15230, Cc01_g15420, Cc01_g15830, Cc01_g16350, Cc01_g16430, Cc01_g16490, Cc01_g16990, Cc01_g17130, Cc01_g17360, Cc01_g17620, Cc01_g17780, Cc01_g17940, Cc01_g18130, Cc01_g18160, Cc01_g19030,
Cc01_g19040, Cc01_g19120, Cc01_g19140, Cc01_g19920, Cc01_g19930, Cc01_g20060, Cc01_g20560, Cc01_g21520, Cc01_g21570, Cc01_g21720, Cc01_g21850, Cc01_g21950, Cc02_g00030, Cc02_g00310, Cc02_g00380, Cc02_g00390, Cc02_g00990, Cc02_g01770, Cc02_g01990, Cc02_g02140, Cc02_g02370, Cc02_g02440, Cc02_g02620, Cc02_g02710, Cc02_g03230,
Cc02_g03470, Cc02_g03530, Cc02_g03650, Cc02_g03680, Cc02_g03790, Cc02_g03970, Cc02_g04070, Cc02_g04420, Cc02_g04620, Cc02_g04630, Cc02_g05130, Cc02_g05150, Cc02_g05560, Cc02_g05940, Cc02_g06120, Cc02_g06260, Cc02_g06470, Cc02_g06480, Cc02_g06490, Cc02_g06600, Cc02_g06680, Cc02_g07280, Cc02_g07380, Cc02_g07430, Cc02_g07510,
Cc02_g07800, Cc02_g08370, Cc02_g08460, Cc02_g08580, Cc02_g08790, Cc02_g08980, Cc02_g08990, Cc02_g09250, Cc02_g10100, Cc02_g10180, Cc02_g10190, Cc02_g10200, Cc02_g10410, Cc02_g11090, Cc02_g11160, Cc02_g11730, Cc02_g11990, Cc02_g12000, Cc02_g12010, Cc02_g12020, Cc02_g12030, Cc02_g12060, Cc02_g12080, Cc02_g12090, Cc02_g12130,
Cc02_g12310, Cc02_g13040, Cc02_g13420, Cc02_g13450, Cc02_g13890, Cc02_g13900, Cc02_g14800, Cc02_g15130, Cc02_g15160, Cc02_g15170, Cc02_g15180, Cc02_g15240, Cc02_g15270, Cc02_g15280, Cc02_g15290, Cc02_g15300, Cc02_g15310, Cc02_g15330, Cc02_g15360, Cc02_g15390, Cc02_g15400, Cc02_g15810, Cc02_g15910, Cc02_g15920, Cc02_g15960,
Cc02_g16030, Cc02_g16100, Cc02_g17220, Cc02_g17530, Cc02_g17600, Cc02_g17660, Cc02_g18420, Cc02_g18540, Cc02_g18910, Cc02_g19220, Cc02_g19590, Cc02_g20390, Cc02_g21050, Cc02_g21490, Cc02_g21660, Cc02_g21820, Cc02_g22220, Cc02_g22650, Cc02_g22670, Cc02_g22790, Cc02_g22900, Cc02_g23200, Cc02_g23290, Cc02_g23380, Cc02_g23420,
Cc02_g23860, Cc02_g23870, Cc02_g23990, Cc02_g25110, Cc02_g25430, Cc02_g25510, Cc02_g25990, Cc02_g26810, Cc02_g27140, Cc02_g27490, Cc02_g28270, Cc02_g28410, Cc02_g29390, Cc02_g29860, Cc02_g30790, Cc02_g30890, Cc02_g31100, Cc02_g31340, Cc02_g31400, Cc02_g31620, Cc02_g31790, Cc02_g31860, Cc02_g32030, Cc02_g32040, Cc02_g32130,
Cc02_g32440, Cc02_g32460, Cc02_g32470, Cc02_g32890, Cc02_g33290, Cc02_g33720, Cc02_g34320, Cc02_g34520, Cc02_g34560, Cc02_g35580, Cc02_g35750, Cc02_g35760, Cc02_g36360, Cc02_g36490, Cc02_g37390, Cc02_g37890, Cc02_g38070, Cc02_g38260, Cc02_g38290, Cc02_g38420, Cc02_g38660, Cc02_g38990, Cc02_g39670, Cc02_g39810, Cc02_g39880,
Cc03_g00110, Cc03_g00120, Cc03_g00200, Cc03_g00420, Cc03_g00770, Cc03_g00840, Cc03_g01010, Cc03_g01410, Cc03_g02000, Cc03_g02060, Cc03_g02130, Cc03_g02140, Cc03_g02200, Cc03_g02360, Cc03_g02670, Cc03_g02990, Cc03_g03170, Cc03_g03360, Cc03_g03730, Cc03_g04110, Cc03_g04600, Cc03_g05440, Cc03_g05470, Cc03_g05660, Cc03_g07110,
Cc03_g07160, Cc03_g07210, Cc03_g07260, Cc03_g07380, Cc03_g08610, Cc03_g08620, Cc03_g08630, Cc03_g08740, Cc03_g08750, Cc03_g09260, Cc03_g09320, Cc03_g10510, Cc03_g10620, Cc03_g10840, Cc03_g11610, Cc03_g12110, Cc03_g12380, Cc03_g12580, Cc03_g12920, Cc03_g13330, Cc03_g13490, Cc03_g13610, Cc03_g13620, Cc03_g13630, Cc03_g14310,
Cc03_g14980, Cc03_g15220, Cc03_g15230, Cc03_g15950, Cc03_g16200, Cc04_g00110, Cc04_g00130, Cc04_g00430, Cc04_g00500, Cc04_g00520, Cc04_g00580, Cc04_g01090, Cc04_g01240, Cc04_g01620, Cc04_g01630, Cc04_g01700, Cc04_g01930, Cc04_g02090, Cc04_g02130, Cc04_g02520, Cc04_g02650, Cc04_g03160, Cc04_g04430, Cc04_g04440, Cc04_g04850,
Cc04_g05060, Cc04_g05170, Cc04_g05220, Cc04_g05260, Cc04_g05420, Cc04_g05690, Cc04_g05920, Cc04_g06040, Cc04_g06050, Cc04_g06440, Cc04_g06490, Cc04_g06700, Cc04_g06930, Cc04_g07250, Cc04_g07480, Cc04_g07940, Cc04_g08340, Cc04_g08370, Cc04_g09050, Cc04_g09290, Cc04_g09350, Cc04_g09550, Cc04_g10020, Cc04_g10890, Cc04_g11320,
Cc04_g11330, Cc04_g11420, Cc04_g11690, Cc04_g12250, Cc04_g12550, Cc04_g13490, Cc04_g13680, Cc04_g13770, Cc04_g13940, Cc04_g14330, Cc04_g14370, Cc04_g14390, Cc04_g14440, Cc04_g14520, Cc04_g14530, Cc04_g14540, Cc04_g14560, Cc04_g14600, Cc04_g14610, Cc04_g14620, Cc04_g14640, Cc04_g14650, Cc04_g14670, Cc04_g14860, Cc04_g15220,
Cc04_g15670, Cc04_g15840, Cc04_g16090, Cc05_g00250, Cc05_g01480, Cc05_g01630, Cc05_g02830, Cc05_g03200, Cc05_g03310, Cc05_g03320, Cc05_g03340, Cc05_g03530, Cc05_g03540, Cc05_g03880, Cc05_g04090, Cc05_g04100, Cc05_g05720, Cc05_g06630, Cc05_g06740, Cc05_g07230, Cc05_g07490, Cc05_g07540, Cc05_g07760, Cc05_g08400, Cc05_g08470,
Cc05_g08490, Cc05_g08940, Cc05_g08950, Cc05_g08960, Cc05_g08980, Cc05_g09040, Cc05_g09190, Cc05_g09200, Cc05_g09440, Cc05_g09640, Cc05_g10050, Cc05_g10060, Cc05_g10540, Cc05_g10580, Cc05_g10820, Cc05_g10830, Cc05_g10840, Cc05_g10850, Cc05_g10860, Cc05_g11840, Cc05_g11860, Cc05_g12020, Cc05_g12780, Cc05_g12860, Cc05_g12870,
Cc05_g12890, Cc05_g12960, Cc05_g13090, Cc05_g13540, Cc05_g13650, Cc05_g14380, Cc05_g14630, Cc05_g14840, Cc05_g14970, Cc05_g15130, Cc05_g15350, Cc05_g15800, Cc05_g15860, Cc05_g16450, Cc06_g00070, Cc06_g00230, Cc06_g00260, Cc06_g00290, Cc06_g00310, Cc06_g00420, Cc06_g00450, Cc06_g00490, Cc06_g00520, Cc06_g00770, Cc06_g01100,
Cc06_g01250, Cc06_g01480, Cc06_g01920, Cc06_g02170, Cc06_g02180, Cc06_g02590, Cc06_g02670, Cc06_g03100, Cc06_g03340, Cc06_g03480, Cc06_g03500, Cc06_g03720, Cc06_g03880, Cc06_g05040, Cc06_g05100, Cc06_g05240, Cc06_g05480, Cc06_g06550, Cc06_g06880, Cc06_g06970, Cc06_g07330, Cc06_g07500, Cc06_g07900, Cc06_g08130, Cc06_g08350,
Cc06_g08360, Cc06_g08850, Cc06_g08900, Cc06_g09170, Cc06_g09960, Cc06_g10110, Cc06_g10150, Cc06_g10500, Cc06_g10520, Cc06_g10590, Cc06_g10630, Cc06_g11180, Cc06_g11440, Cc06_g11600, Cc06_g11690, Cc06_g11720, Cc06_g11740, Cc06_g11750, Cc06_g12210, Cc06_g12470, Cc06_g13130, Cc06_g13510, Cc06_g13630, Cc06_g13700, Cc06_g14290,
Cc06_g14560, Cc06_g15060, Cc06_g15150, Cc06_g15160, Cc06_g15650, Cc06_g15880, Cc06_g16400, Cc06_g16470, Cc06_g16510, Cc06_g16710, Cc06_g16880, Cc06_g16950, Cc06_g17380, Cc06_g19510, Cc06_g19640, Cc06_g19780, Cc06_g19800, Cc06_g20000, Cc06_g20330, Cc06_g20510, Cc06_g20520, Cc06_g20870, Cc06_g22310, Cc06_g22930, Cc06_g23470,
Cc06_g23750, Cc06_g23860, Cc07_g00390, Cc07_g00630, Cc07_g01070, Cc07_g01380, Cc07_g01560, Cc07_g01630, Cc07_g01910, Cc07_g01990, Cc07_g02130, Cc07_g02320, Cc07_g02830, Cc07_g03200, Cc07_g03680, Cc07_g03720, Cc07_g04260, Cc07_g04330, Cc07_g04390, Cc07_g04550, Cc07_g04770, Cc07_g05210, Cc07_g05230, Cc07_g05410, Cc07_g05710,
Cc07_g05820, Cc07_g06080, Cc07_g06250, Cc07_g06440, Cc07_g06730, Cc07_g06830, Cc07_g06940, Cc07_g06950, Cc07_g07640, Cc07_g07650, Cc07_g07900, Cc07_g07980, Cc07_g08090, Cc07_g08610, Cc07_g09160, Cc07_g09380, Cc07_g10000, Cc07_g10500, Cc07_g10750, Cc07_g11270, Cc07_g11410, Cc07_g11760, Cc07_g11930, Cc07_g11960, Cc07_g11990,
Cc07_g12260, Cc07_g12360, Cc07_g12870, Cc07_g13060, Cc07_g13130, Cc07_g13350, Cc07_g13990, Cc07_g14140, Cc07_g14700, Cc07_g15010, Cc07_g15140, Cc07_g16030, Cc07_g16580, Cc07_g16610, Cc07_g17460, Cc07_g17850, Cc07_g18450, Cc07_g18870, Cc07_g19430, Cc07_g19840, Cc07_g20960, Cc08_g00130, Cc08_g00510, Cc08_g00620, Cc08_g01090,
Cc08_g01320, Cc08_g01510, Cc08_g02410, Cc08_g02480, Cc08_g03210, Cc08_g03660, Cc08_g04420, Cc08_g05220, Cc08_g05260, Cc08_g06550, Cc08_g06680, Cc08_g07050, Cc08_g07230, Cc08_g07270, Cc08_g07840, Cc08_g08110, Cc08_g08350, Cc08_g08540, Cc08_g08650, Cc08_g08660, Cc08_g08730, Cc08_g08760, Cc08_g08840, Cc08_g09380, Cc08_g09570,
Cc08_g09750, Cc08_g09840, Cc08_g09900, Cc08_g09940, Cc08_g10170, Cc08_g10280, Cc08_g10360, Cc08_g10580, Cc08_g10670, Cc08_g10940, Cc08_g10990, Cc08_g11010, Cc08_g11150, Cc08_g11200, Cc08_g11470, Cc08_g13220, Cc08_g13330, Cc08_g13530, Cc08_g13920, Cc08_g14110, Cc08_g14480, Cc08_g14670, Cc08_g15160, Cc08_g15500, Cc08_g15670,
Cc08_g15730, Cc08_g16010, Cc08_g16610, Cc09_g00250, Cc09_g00390, Cc09_g01010, Cc09_g01090, Cc09_g01270, Cc09_g01300, Cc09_g01720, Cc09_g01910, Cc09_g02000, Cc09_g02160, Cc09_g02270, Cc09_g02310, Cc09_g02650, Cc09_g02660, Cc09_g02670, Cc09_g02680, Cc09_g02700, Cc09_g02710, Cc09_g02970, Cc09_g03250, Cc09_g03610, Cc09_g03740,
Cc09_g04550, Cc09_g04640, Cc09_g04690, Cc09_g05290, Cc09_g05470, Cc09_g05550, Cc09_g05580, Cc09_g05600, Cc09_g05620, Cc09_g05650, Cc09_g05670, Cc09_g05730, Cc09_g05830, Cc09_g05890, Cc09_g05900, Cc09_g05930, Cc09_g05950, Cc09_g06080, Cc09_g06090, Cc09_g06830, Cc09_g06910, Cc09_g07670, Cc09_g07780, Cc09_g07840, Cc09_g07860,
Cc09_g07880, Cc09_g08240, Cc09_g08520, Cc09_g08660, Cc09_g08830, Cc09_g08940, Cc09_g09520, Cc09_g10140, Cc09_g10240, Cc09_g10340, Cc09_g10420, Cc09_g10570, Cc09_g10790, Cc09_g10860, Cc10_g00010, Cc10_g00420, Cc10_g00470, Cc10_g00530, Cc10_g00540, Cc10_g00770, Cc10_g01060, Cc10_g01180, Cc10_g01470, Cc10_g02060, Cc10_g02810,
Cc10_g03070, Cc10_g03590, Cc10_g03620, Cc10_g03820, Cc10_g04100, Cc10_g04270, Cc10_g04620, Cc10_g04790, Cc10_g04920, Cc10_g05580, Cc10_g06160, Cc10_g06310, Cc10_g06480, Cc10_g06790, Cc10_g07020, Cc10_g07140, Cc10_g08030, Cc10_g08080, Cc10_g08230, Cc10_g08440, Cc10_g08590, Cc10_g09100, Cc10_g09140, Cc10_g09270, Cc10_g10010,
Cc10_g10360, Cc10_g10380, Cc10_g10450, Cc10_g10510, Cc10_g10640, Cc10_g11300, Cc10_g11310, Cc10_g11520, Cc10_g12830, Cc10_g13120, Cc10_g13200, Cc10_g13400, Cc10_g13710, Cc10_g13940, Cc10_g13950, Cc10_g13960, Cc10_g14140, Cc10_g14210, Cc10_g14540, Cc10_g14950, Cc10_g15000, Cc10_g15120, Cc10_g15170, Cc10_g15220, Cc10_g15480,
Cc10_g16340, Cc11_g00750, Cc11_g00810, Cc11_g00850, Cc11_g01410, Cc11_g01600, Cc11_g02130, Cc11_g02170, Cc11_g02200, Cc11_g02230, Cc11_g02580, Cc11_g02650, Cc11_g02660, Cc11_g02830, Cc11_g03030, Cc11_g03550, Cc11_g04990, Cc11_g05000, Cc11_g05030, Cc11_g05110, Cc11_g05120, Cc11_g05150, Cc11_g05160, Cc11_g05300, Cc11_g05310,
Cc11_g05320, Cc11_g05620, Cc11_g06270, Cc11_g07840, Cc11_g07870, Cc11_g07900, Cc11_g07940, Cc11_g07950, Cc11_g08590, Cc11_g09660, Cc11_g09750, Cc11_g09770, Cc11_g09800, Cc11_g10310, Cc11_g10380, Cc11_g10600, Cc11_g11000, Cc11_g11110, Cc11_g11140, Cc11_g11850, Cc11_g12640, Cc11_g13350, Cc11_g13370, Cc11_g13480, Cc11_g13900,
Cc11_g14360, Cc11_g14580, Cc11_g14780, Cc11_g15170, Cc11_g15400, Cc11_g15450, Cc11_g15460, Cc11_g15550, Cc11_g15860, Cc11_g15980, Cc11_g16010, Cc11_g16310, Cc11_g16430, Cc11_g16650, Cc11_g16780, Cc11_g16870, Cc11_g17380

Protein modification > ADP-ribosylation (3):
- Cc01_g20930
- Cc03_g16150
- Cc01_g18530

Protein modification > tyrosine sulfation (1):
Cc01_g11000

Protein modification > S-nitrosylation (3):
Cc01_g17660, Cc10_g02320, Cc07_g10210

Protein modification > S-glutathionylation (23):
Cc03_g02180 Cc11_g17350 Cc01_g20380 Cc08_g10800 Cc03_g02190 Cc07_g01940 Cc07_g16200 Cc07_g16210 Cc07_g10270 Cc07_g16180 Cc02_g13990 Cc01_g17520 Cc01_g20370 Cc06_g12910 Cc07_g16150 Cc02_g16090 Cc06_g18980 Cc01_g20390 Cc07_g16160 Cc07_g16190 Cc04_g12190 Cc07_g16170 Cc05_g07810

Protein modification > hydroxylation (8):
- Cc00_g19880
- Cc02_g02750
- Cc03_g02660
- Cc03_g10480
- Cc07_g06790
- Cc07_g11300
- Cc10_g01160
- Cc10_g10840

Identifier: 18
Child terms with annotated genes: Protein modification > glycosylation (71); Protein modification > methylation (4); Protein modification > targeting peptide maturation (42); Protein modification > cysteine disulfide formation (16); Protein modification > protein folding (48); Protein modification > acetylation (11); Protein modification > lipidation (30); Protein modification > phosphorylation (942); Protein modification > ADP-ribosylation (3); Protein modification > tyrosine sulfation (1); Protein modification > S-nitrosylation (3); Protein modification > S-glutathionylation (23); Protein modification > hydroxylation (8)
